chlorogenic acid biosynthesis II

Organism: Olea europaea var. sylvestris
Source: Oeuropaea_sylvestrisCyc enzyme list, placed on PMN pathways by enzyme name (computationally predicted pathway/genome database)

Identifier: PWY-6040
Pathway class: Cinnamate Biosynthesis
Evidence in the reference record: computational

Summary (from the reference record of this pathway):
Chlorogenic acid 5-O-caffeoyl-D-quinic acid of the most widespread hydroxycinnamic acid derivatives in the plant kingdom. Their physiological roles include defense, disease resistance and role in growth regulation [PMID 2821918]. The reaction is strictly dependent on molecular oxygen and on NADPH as reducing cofactor. only one enzyme species which is responsible for the hydroxylation of the 5-O-(4-coumaric) esters of both D-quinate and shikimate. The activity of this enzyme is greatly increased by in vivo irradiation of the cells with blue/uv light. Biosynthesis of the predominant caffeic acid conjugates in carrot Daucus carota cells occurs via the corresponding 4-coumaric acid esters. Thus, in this system, 5-O-(4-coumaroyl)-D-quinate can be seen as the final intermediate in the chlorogenic acid pathway.

Steps:
1. L-quinate + (E)-4-coumaroyl-CoA => trans-5-O-(4-coumaroyl)-D-quinate + coenzyme A (EC 2.3.1.133; RXN-2601)
   no enzyme is linked to this step in the database
2. H+ + trans-5-O-(4-coumaroyl)-D-quinate + dioxygen + NADPH => chlorogenate + H2O + NADP+ (EC 1.14.13.36; 1.14.13.36-RXN)
   enzyme: trans-5-O-(4-coumaroyl)-D-quinate,NADPH:oxygen oxidoreductase (3-hydroxylating), encoded by Oeu045769.1, Oeu044807.1, Oeu046085.1, Oeu013060.1, Oeu058679.1, Oeu002124.1, Oeu015857.1
3. shikimate + (E)-4-coumaroyl-CoA => 4-coumaroylshikimate + coenzyme A (EC 2.3.1.133; 2.3.1.133-RXN)
   enzyme: shikimate O-hydroxycinnamoyltransferase, encoded by Oeu055832.1, Oeu016791.1, Oeu021868.1, Oeu032745.1, Oeu009809.1, Oeu017454.2, Oeu023298.1, Oeu045381.1, Oeu029598.1
4. 4-coumaroylshikimate + NADPH + dioxygen + H+ => 5-O-caffeoylshikimate + NADP+ + H2O (EC 1.14.13.36; RXN-2581)
   enzyme: p-coumaroyl ester 3'-hydroxylase, encoded by Oeu009519.1, Oeu045769.1, Oeu044807.1, Oeu046085.1, Oeu013060.1, Oeu058679.1, Oeu002124.1, Oeu015857.1

Genes (17): Oeu045769.1, Oeu044807.1, Oeu046085.1, Oeu013060.1, Oeu058679.1, Oeu002124.1, Oeu015857.1, Oeu055832.1, Oeu016791.1, Oeu021868.1, Oeu032745.1, Oeu009809.1, Oeu017454.2, Oeu023298.1, Oeu045381.1, Oeu029598.1, Oeu009519.1
